Organism: Sphaerobacter thermophilus DSM 20745. Proteins placed by automatic annotation (unreviewed entries).

Sub-pathway: XMP from IMP
Step 1 of 1: IMP dehydrogenase (EC 1.1.1.205). Genes: guaB (Sthe_2465, D1CAT3)
  IMP + NAD(+) + H2O = XMP + NADH + H(+) [RHEA:11708]

Pathway: XMP biosynthesis via de novo pathway (purine metabolism) in Sphaerobacter thermophilus DSM 20745.
